Organism: Crocuta crocuta. Proteins placed by automatic annotation (unreviewed entries).

Sub-pathway: UDP-alpha-D-xylose from UDP-alpha-D-glucuronate
Step 1 of 1: UDP-glucuronate decarboxylase (EC 4.1.1.35). Genes: Uxs1 (FOF47_R10027, A0A6G1A6T0)
  UDP-alpha-D-glucuronate + H(+) = UDP-alpha-D-xylose + CO2 [RHEA:23916]

Pathway: UDP-alpha-D-xylose biosynthesis (nucleotide-sugar biosynthesis) in Crocuta crocuta.
